Protein modification > acetylation > N-terminal acetylase (NatD)
Manihot esculenta, MapMan bin assignment (MapMan store resource 540)

Identifier: 18.2.4
Parent bin: Protein modification > acetylation

Genes assigned to this bin (1):
- LOC110630997 (N-alpha-acetyltransferase 40)
